Pentose phosphate pathway in Chitinophaga japonensis

Class: Carbohydrate degradation. Proteins placed by automatic annotation (unreviewed entries).

Sub-pathway: D-ribose 5-phosphate from D-ribulose 5-phosphate (non-oxidative stage)
Step 1 of 1: ribose-5-phosphate isomerase (EC 5.3.1.6). Genes: rpiA (LX66_1111, A0A562TE25)
  aldehydo-D-ribose 5-phosphate = D-ribulose 5-phosphate [RHEA:14657]

Sub-pathway: D-ribulose 5-phosphate from D-glucose 6-phosphate (oxidative stage)
Step 1 of 3: glucose-6-phosphate dehydrogenase (NADP(+)) (EC 1.1.1.49); glucose-6-phosphate dehydrogenase [NAD(P)(+)] (EC 1.1.1.363). Genes: zwf (LX66_2043, A0A562T2Y4), zwf (LX66_0356, A0A562TBW5)
  D-glucose 6-phosphate + NADP(+) = 6-phospho-D-glucono-1,5-lactone + NADPH + H(+) [RHEA:15841]
Step 2 of 3: 6-phosphogluconolactonase (EC 3.1.1.31). Genes: pgl (LX66_2044, A0A562T4N7)
  6-phospho-D-glucono-1,5-lactone + H2O = 6-phospho-D-gluconate + H(+) [RHEA:12556]
Step 3 of 3: phosphogluconate dehydrogenase (NADP(+)-dependent, decarboxylating) (EC 1.1.1.44). Genes: LX66_2042 (A0A562T3V9)
  6-phospho-D-gluconate + NADP(+) = D-ribulose 5-phosphate + CO2 + NADPH [RHEA:10116]
